Carbohydrate-active enzymes of one genome, by CAZy family (locus or protein name [GenBank protein]).
Glycoside Hydrolases (GH) in 12 proteins; GlycosylTransferases (GT) in 23 proteins; Carbohydrate Esterases (CE) in 6 proteins

GH3
  QP936_011065 [XME20396.1]
GH13
  QP936_002870 [XME21070.1]
GH25
  QP936_005300 [XME21512.1]
GH32
  QP936_004835 [XME21422.1]
  QP936_002080 [XME20918.1]
GH76
  QP936_010675 [XME20330.1]
GH184
  QP936_012200 [XME21750.1]
GHnc
  QP936_003610 [XME21199.1]
  QP936_004445 [XME21352.1]
  QP936_007515 (fragment) [XME19761.1]
  QP936_003690 [XME21214.1]
  QP936_004030 [XME21278.1]
GT2
  QP936_011250 [XME20425.1]
  QP936_003115 [XME21115.1]
  QP936_000625 [XME20661.1]
  QP936_006175 [XME19518.1]
GT4
  QP936_006980 [XME19665.1]
  QP936_001420 (MshA) [XME20800.1]
  QP936_001760 [XME20859.1]
  QP936_011100 [XME20403.1]
  QP936_008225 [XME19893.1]
GT20
  QP936_010155 [XME20233.1]
GT28
  QP936_008110 (MurG) [XME19872.1]
GT39
  QP936_003995 [XME21665.1]
GT51
  QP936_001090 [XME20739.1]
  QP936_011720 [XME20498.1]
GT53
  QP936_000585 [XME20653.1]
GT81
  QP936_004815 [XME21418.1]
GT85
  QP936_000590 [XME20654.1]
GT87
  QP936_008205 [XME19889.1]
  QP936_010540 [XME20303.1]
GT89
  QP936_011235 [XME20422.1]
GT119
  QP936_000225 [XME20595.1]
  QP936_008115 [XME19873.1]
GTnc
  QP936_007065 [XME19675.1]
CE1
  QP936_011230 [XME20421.1]
  QP936_011190 [XME20418.1]
CE4
  QP936_000120 [XME20576.1]
CE9
  QP936_000190 [XME20589.1]
CE14
  QP936_004735 [XME21405.1]
  QP936_004505 (McA) [XME21363.1]

Together, these records describe Corynebacterium sp. MSK175.